Organism: Marchantia polymorpha
Source: MapMan bin assignment (MapMan store resource 538)

Isochorismate synthase (1):
mapoly0195s0004

MapMan bin: Phytohormone action > salicylic acid > biosynthesis
Identifier: 11.8.1
Parent bin: Phytohormone action > salicylic acid
Child terms with annotated genes: Phytohormone action > salicylic acid > biosynthesis > isochorismate synthase (1)
